Organism: Cupriavidus taiwanensis LMG 19424. Proteins placed by automatic annotation (unreviewed entries).

Other members. Genes: lgtE/B (RALTA_A0814, B3R3A5)

Pathway: lacto-N-neotetraose biosynthesis (glycan metabolism) in Cupriavidus taiwanensis LMG 19424.
